Lipoic acid metabolism - Macrosteles quadrilineatus (aster leafhopper)
KEGG pathway mqu00785
Organism: Macrosteles quadrilineatus (aster leafhopper) (Eukaryotes > Animals > Insects > other Insecta)
The steps and any description are KEGG's general ones. This genome's genes are matched to them by orthology.
Class: Metabolism > Metabolism of cofactors and vitamins

[Pyruvate oxidation, pyruvate => acetyl-CoA (module M00307, complete in this genome)]
Step 1: Pyruvate + Thiamin diphosphate => 2-(alpha-Hydroxyethyl)thiamine diphosphate. Pyruvate + Thiamin diphosphate <=> 2-(alpha-Hydroxyethyl)thiamine diphosphate + CO2 (R00014, EC 1.2.4.1). Catalysed by pyruvate dehydrogenase E1 component subunit alpha: 128983432, 128983451, 129004066, 129005299; pyruvate dehydrogenase E1 component subunit beta: 128997875, 129001195.
Step 2: 2-(alpha-Hydroxyethyl)thiamine diphosphate + Enzyme N6-(lipoyl)lysine <=> [Dihydrolipoyllysine-residue acetyltransferase] S-acetyldihydrolipoyllysine + Thiamin diphosphate (R03270, EC 1.2.4.1). Catalysed by pyruvate dehydrogenase E1 component subunit alpha: 128983432, 128983451, 129004066, 129005299; pyruvate dehydrogenase E1 component subunit beta: 128997875, 129001195.
Step 3: [Dihydrolipoyllysine-residue acetyltransferase] S-acetyldihydrolipoyllysine => Acetyl-CoA + Enzyme N6-(dihydrolipoyl)lysine. Acetyl-CoA + Enzyme N6-(dihydrolipoyl)lysine <=> CoA + [Dihydrolipoyllysine-residue acetyltransferase] S-acetyldihydrolipoyllysine (R02569, EC 2.3.1.12). Catalysed by pyruvate dehydrogenase E2 component (dihydrolipoyllysine-residue acetyltransferase): 128986225, 128990664, 128990668.
* Alternative to steps 1-3: Pyruvate => Acetyl-CoA. Pyruvate + CoA + NAD+ <=> Acetyl-CoA + CO2 + NADH + H+ (R00209, EC 1.2.1.104). Catalysed by pyruvate dehydrogenase E1 component subunit alpha: 128983432, 128983451, 129004066, 129005299; pyruvate dehydrogenase E1 component subunit beta: 128997875, 129001195; dihydrolipoyl dehydrogenase: 128993985, 128994263; pyruvate dehydrogenase E2 component (dihydrolipoyllysine-residue acetyltransferase): 128986225, 128990664, 128990668.
Step 4: Enzyme N6-(dihydrolipoyl)lysine <=> Enzyme N6-(lipoyl)lysine. Enzyme N6-(dihydrolipoyl)lysine + NAD+ <=> Enzyme N6-(lipoyl)lysine + NADH + H+ (R07618, EC 1.8.1.4). Catalysed by dihydrolipoyl dehydrogenase: 128993985, 128994263.

[Glycine cleavage system (module M00621, complete in this genome)]
Step 1: Glycine + Lipoylprotein <=> [Protein]-S8-aminomethyldihydrolipoyllysine + CO2 (R03425, EC 1.4.4.2). Catalysed by glycine cleavage system P protein (glycine dehydrogenase): 128995191, 129005417.
Step 2: [Protein]-S8-aminomethyldihydrolipoyllysine + Tetrahydrofolate <=> Dihydrolipoylprotein + 5,10-Methylenetetrahydrofolate + Ammonia (R04125, EC 2.1.2.10). Catalysed by glycine cleavage system T protein (aminomethyltransferase): 128989937, 128989993.
Step 3: Dihydrolipoylprotein <=> Lipoylprotein. Dihydrolipoylprotein + NAD+ <=> Lipoylprotein + NADH + H+ (R03815, EC 1.8.1.4). Catalysed by dihydrolipoyl dehydrogenase: 128993985, 128994263.
Step 4: From the substrate of step 2: Glycine + Tetrahydrofolate => Ammonia + 5,10-Methylenetetrahydrofolate. Glycine + Tetrahydrofolate + NAD+ <=> 5,10-Methylenetetrahydrofolate + Ammonia + CO2 + NADH + H+ (R01221, EC 1.4.1.27). Catalysed by glycine cleavage system P protein (glycine dehydrogenase): 128995191, 129005417; dihydrolipoyl dehydrogenase: 128993985, 128994263; glycine cleavage system T protein (aminomethyltransferase): 128989937, 128989993; glycine cleavage system H protein: 128995189, 129005460.

[Lipoic acid biosynthesis, animals and bacteria, octanoyl-ACP => dihydrolipoyl-H => dihydrolipoyl-E2 (module M00883, complete in this genome)]
Step 1: Octanoyl-[acp] => [Glycine cleavage system H]-N6-octanoyl-L-lysine. Octanoyl-[acp] + Glycine cleavage system H <=> [Glycine cleavage system H]-N6-octanoyl-L-lysine + Acyl-carrier protein (R12428, EC 2.3.1.181). Catalysed by lipoyl(octanoyl) transferase 2: 128996211, 128996216.
Step 2: [Glycine cleavage system H]-N6-octanoyl-L-lysine => Dihydrolipoylprotein. [Glycine cleavage system H]-N6-octanoyl-L-lysine + [Fe-S] cluster scaffold protein carrying a [4Fe-4S]2+ cluster + 2 S-Adenosyl-L-methionine + 2 Reduced [2Fe-2S] ferredoxin + 8 H+ <=> Dihydrolipoylprotein + [Fe-S] cluster scaffold protein + 2 Hydrogen sulfide + 4 Fe2+ + 2 L-Methionine + 2 5'-Deoxyadenosine + 2 Oxidized [2Fe-2S] ferredoxin (R12424, EC 2.8.1.8). Catalysed by lipoyl synthase: Las (128985559).
Step 3: Dihydrolipoylprotein => Enzyme N6-(dihydrolipoyl)lysine. Dihydrolipoylprotein + Lipoyl-carrier protein E2 <=> Glycine cleavage system H + Enzyme N6-(dihydrolipoyl)lysine (R12432, EC 2.3.1.204). Catalysed by lipoyltransferase 1: Lipt1 (128988933).

[Lipoic acid biosynthesis, plants and bacteria, octanoyl-ACP => dihydrolipoyl-E2/H (module M00881, partly present)]
Step 1: Octanoyl-[acp] => [Lipoyl-carrier protein E2]-N6-octanoyl-L-lysine. Octanoyl-[acp] + Lipoyl-carrier protein E2 <=> [Lipoyl-carrier protein E2]-N6-octanoyl-L-lysine + Acyl-carrier protein (R12427, EC 2.3.1.181). Catalysed by lipoyltransferase 1: Lipt1.
Step 2: [Lipoyl-carrier protein E2]-N6-octanoyl-L-lysine => Enzyme N6-(dihydrolipoyl)lysine. [Lipoyl-carrier protein E2]-N6-octanoyl-L-lysine + [Fe-S] cluster scaffold protein carrying a [4Fe-4S]2+ cluster + 2 S-Adenosyl-L-methionine + 2 Reduced [2Fe-2S] ferredoxin + 8 H+ <=> Enzyme N6-(dihydrolipoyl)lysine + [Fe-S] cluster scaffold protein + 2 Hydrogen sulfide + 4 Fe2+ + 2 L-Methionine + 2 5'-Deoxyadenosine + 2 Oxidized [2Fe-2S] ferredoxin (R12423, EC 2.8.1.8). Catalysed by lipoyl synthase: Las.
Step 3: From the substrate of step 1: Octanoyl-[acp] => [Glycine cleavage system H]-N6-octanoyl-L-lysine. Reaction R12428 (128996211, 128996216), as in step 1 of module M00883.
Step 4: [Glycine cleavage system H]-N6-octanoyl-L-lysine => Dihydrolipoylprotein. Reaction R12424 (Las), as in step 2 of module M00883.

[Further reactions]
* Links Enzyme N6-(dihydrolipoyl)lysine + 2-Methylpropanoyl-CoA and [Dihydrolipoyllysine-residue (2-methylpropanoyl)transferase] S-(2-methylpropanoyl)dihydrolipoyllysine. 2-Methylpropanoyl-CoA + Enzyme N6-(dihydrolipoyl)lysine <=> CoA + [Dihydrolipoyllysine-residue (2-methylpropanoyl)transferase] S-(2-methylpropanoyl)dihydrolipoyllysine (R02662, EC 2.3.1.168). Catalysed by 2-oxoisovalerate dehydrogenase E2 component (dihydrolipoyl transacylase): 128992241, 128993108.
* Links Enzyme N6-(dihydrolipoyl)lysine + (S)-2-Methylbutanoyl-CoA and [Dihydrolipoyllysine-residue (2-methylpropanoyl)transferase] S-(2-methylbutanoyl)dihydrolipoyllysine. (S)-2-Methylbutanoyl-CoA + Enzyme N6-(dihydrolipoyl)lysine <=> CoA + [Dihydrolipoyllysine-residue (2-methylpropanoyl)transferase] S-(2-methylbutanoyl)dihydrolipoyllysine (R03174, EC 2.3.1.168). Catalysed by 2-oxoisovalerate dehydrogenase E2 component (dihydrolipoyl transacylase): 128992241, 128993108.
* Links Enzyme N6-(dihydrolipoyl)lysine + 3-Methylbutanoyl-CoA and [Dihydrolipoyllysine-residue (2-methylpropanoyl)transferase] S-(3-methylbutanoyl)dihydrolipoyllysine. 3-Methylbutanoyl-CoA + Enzyme N6-(dihydrolipoyl)lysine <=> CoA + [Dihydrolipoyllysine-residue (2-methylpropanoyl)transferase] S-(3-methylbutanoyl)dihydrolipoyllysine (R04097, EC 2.3.1.168). Catalysed by 2-oxoisovalerate dehydrogenase E2 component (dihydrolipoyl transacylase): 128992241, 128993108.
* 2-Oxoglutarate + Thiamin diphosphate => 3-Carboxy-1-hydroxypropyl-ThPP. 2-Oxoglutarate + Thiamin diphosphate <=> 3-Carboxy-1-hydroxypropyl-ThPP + CO2 (R00621, EC 1.2.4.2). Catalysed by 2-oxoglutarate dehydrogenase E1 component: Nc73EF (128988117).
* 3-Carboxy-1-hydroxypropyl-ThPP + Enzyme N6-(lipoyl)lysine <=> [Dihydrolipoyllysine-residue succinyltransferase] S-succinyldihydrolipoyllysine + Thiamin diphosphate (R03316, EC 1.2.4.2). Catalysed by 2-oxoglutarate dehydrogenase E1 component: Nc73EF.
* Links Thiamin diphosphate + 3-Methyl-2-oxobutanoic acid and 2-Methyl-1-hydroxypropyl-ThPP. 3-Methyl-2-oxobutanoic acid + Thiamin diphosphate <=> 2-Methyl-1-hydroxypropyl-ThPP + CO2 (R07599, EC 1.2.4.4). Catalysed by 2-oxoisovalerate dehydrogenase E1 component subunit alpha: 128991947, 128992280; 2-oxoisovalerate dehydrogenase E1 component subunit beta: BckdhB (128990393).
* Links 2-Methyl-1-hydroxypropyl-ThPP + Enzyme N6-(lipoyl)lysine and Thiamin diphosphate + [Dihydrolipoyllysine-residue (2-methylpropanoyl)transferase] S-(2-methylpropanoyl)dihydrolipoyllysine. 2-Methyl-1-hydroxypropyl-ThPP + Enzyme N6-(lipoyl)lysine <=> [Dihydrolipoyllysine-residue (2-methylpropanoyl)transferase] S-(2-methylpropanoyl)dihydrolipoyllysine + Thiamin diphosphate (R07600, EC 1.2.4.4). Catalysed by 2-oxoisovalerate dehydrogenase E1 component subunit alpha: 128991947, 128992280; 2-oxoisovalerate dehydrogenase E1 component subunit beta: BckdhB.
* Links Thiamin diphosphate + 4-Methyl-2-oxopentanoate and 3-Methyl-1-hydroxybutyl-ThPP. 4-Methyl-2-oxopentanoate + Thiamin diphosphate <=> 3-Methyl-1-hydroxybutyl-ThPP + CO2 (R07601, EC 1.2.4.4). Catalysed by 2-oxoisovalerate dehydrogenase E1 component subunit alpha: 128991947, 128992280; 2-oxoisovalerate dehydrogenase E1 component subunit beta: BckdhB.
* Links 3-Methyl-1-hydroxybutyl-ThPP + Enzyme N6-(lipoyl)lysine and Thiamin diphosphate + [Dihydrolipoyllysine-residue (2-methylpropanoyl)transferase] S-(3-methylbutanoyl)dihydrolipoyllysine. 3-Methyl-1-hydroxybutyl-ThPP + Enzyme N6-(lipoyl)lysine <=> [Dihydrolipoyllysine-residue (2-methylpropanoyl)transferase] S-(3-methylbutanoyl)dihydrolipoyllysine + Thiamin diphosphate (R07602, EC 1.2.4.4). Catalysed by 2-oxoisovalerate dehydrogenase E1 component subunit alpha: 128991947, 128992280; 2-oxoisovalerate dehydrogenase E1 component subunit beta: BckdhB.
* Links Thiamin diphosphate + (S)-3-Methyl-2-oxopentanoic acid and 2-Methyl-1-hydroxybutyl-ThPP. (S)-3-Methyl-2-oxopentanoic acid + Thiamin diphosphate <=> 2-Methyl-1-hydroxybutyl-ThPP + CO2 (R07603, EC 1.2.4.4). Catalysed by 2-oxoisovalerate dehydrogenase E1 component subunit alpha: 128991947, 128992280; 2-oxoisovalerate dehydrogenase E1 component subunit beta: BckdhB.
* Links 2-Methyl-1-hydroxybutyl-ThPP + Enzyme N6-(lipoyl)lysine and Thiamin diphosphate + [Dihydrolipoyllysine-residue (2-methylpropanoyl)transferase] S-(2-methylbutanoyl)dihydrolipoyllysine. 2-Methyl-1-hydroxybutyl-ThPP + Enzyme N6-(lipoyl)lysine <=> [Dihydrolipoyllysine-residue (2-methylpropanoyl)transferase] S-(2-methylbutanoyl)dihydrolipoyllysine + Thiamin diphosphate (R07604, EC 1.2.4.4). Catalysed by 2-oxoisovalerate dehydrogenase E1 component subunit alpha: 128991947, 128992280; 2-oxoisovalerate dehydrogenase E1 component subunit beta: BckdhB.
* Thiamin diphosphate + 2-Oxoadipate => 4-Carboxy-1-hydroxybutyryl-ThPP. 2-Oxoadipate + Thiamin diphosphate <=> 4-Carboxy-1-hydroxybutyryl-ThPP + CO2 (R13166, EC 1.2.4.-). Catalysed by 2-oxoadipate dehydrogenase E1 component: 128986860.
* 4-Carboxy-1-hydroxybutyryl-ThPP + Enzyme N6-(lipoyl)lysine <=> [Dihydrolipoyllysine-residue succinyltransferase] S-glutaryldihydrolipoyllysine + Thiamin diphosphate (R13167, EC 1.2.4.-). Catalysed by 2-oxoadipate dehydrogenase E1 component: 128986860.
* [Dihydrolipoyllysine-residue succinyltransferase] S-glutaryldihydrolipoyllysine => Enzyme N6-(dihydrolipoyl)lysine + Glutaryl-CoA. Glutaryl-CoA + Enzyme N6-(dihydrolipoyl)lysine <=> CoA + [Dihydrolipoyllysine-residue succinyltransferase] S-glutaryldihydrolipoyllysine (R02571, EC 2.3.1.61). Catalysed by 2-oxoglutarate dehydrogenase E2 component (dihydrolipoamide succinyltransferase): 128985970.
* [Dihydrolipoyllysine-residue succinyltransferase] S-succinyldihydrolipoyllysine => Succinyl-CoA + Enzyme N6-(dihydrolipoyl)lysine. Succinyl-CoA + Enzyme N6-(dihydrolipoyl)lysine <=> CoA + [Dihydrolipoyllysine-residue succinyltransferase] S-succinyldihydrolipoyllysine (R02570, EC 2.3.1.61). Catalysed by 2-oxoglutarate dehydrogenase E2 component (dihydrolipoamide succinyltransferase): 128985970.
* Lipoyl-AMP => Enzyme N6-(lipoyl)lysine. Lipoyl-AMP + Lipoyl-carrier protein E2 <=> Enzyme N6-(lipoyl)lysine + AMP (R12450). Catalysed by lipoyltransferase 1: Lipt1.

[Modules complete in this genome]
* Glycine cleavage system (M00621)
* Pyruvate oxidation, pyruvate => acetyl-CoA (M00307)
* Lipoic acid biosynthesis, eukaryotes, octanoyl-ACP => dihydrolipoyl-H (M00882)
* Lipoic acid biosynthesis, animals and bacteria, octanoyl-ACP => dihydrolipoyl-H => dihydrolipoyl-E2 (M00883)
